L-homocysteine biosynthesis in Mesorhizobium metallidurans STM 2683

Class: Amino-acid biosynthesis. Proteins placed by automatic annotation (unreviewed entries).

Sub-pathway: L-homocysteine from S-adenosyl-L-homocysteine
Step 1 of 1: adenosylhomocysteinase (EC 3.13.2.1). Genes: ahcY (MESS2_1130045, M5EHT5)
  S-adenosyl-L-homocysteine + H2O = L-homocysteine + adenosine [RHEA:21708]
